XMP biosynthesis via salvage pathway in Parahoeflea olei

Class: Purine metabolism. Proteins placed by automatic annotation (unreviewed entries).

Sub-pathway: XMP from xanthine
Step 1 of 1: xanthine phosphoribosyltransferase (EC 2.4.2.22); hypoxanthine phosphoribosyltransferase (EC 2.4.2.8). Genes: gpt (AWJ14_21265, A0A1C1YZP6)
  XMP + diphosphate = xanthine + 5-phospho-alpha-D-ribose 1-diphosphate [RHEA:10800]
  IMP + diphosphate = hypoxanthine + 5-phospho-alpha-D-ribose 1-diphosphate [RHEA:17973]
  GMP + diphosphate = guanine + 5-phospho-alpha-D-ribose 1-diphosphate [RHEA:25424]
